Organism: Sus scrofa

Inferred computationally, by protein orthology, from the curated human pathway; names of forms and residue numbers follow that pathway's proteins.

Steps:

Step 1. TP53 forms homotetramers
Inputs: 4 TP53
Outputs: TP53 Tetramer
Compartment: nucleoplasm
Where:
  TP53 Tetramer = complex of 4 TP53
References, PMID: 7878469, 7813439, 7891710, 7859740
Leads on, in another pathway, to: RUNX3 binds TP53; MAPKAPK5 phosphorylates TP53; ATR phosphorylates TP53; CDK2 phosphorylates TP53; BANP binds TP53; EHMT1:EHMT2 dimethylates TP53; TP53 binds HIPK1; ATM phosphorylates TP53 at S15; AURKA phosphorylates TP53; TP53 binds STK11 and NUAK1; TP53RK phosphorylates TP53; TAF1 phosphorylates TP53; AMPK phosphorylates TP53; p-PKR dimer phosphorylates TP53 tetramer; CDK5 phosphorylates TP53

Members (1): TP53

Pathway: Regulation of TP53 Expression
Reactome R-SSC-6804754

Part of: Regulation of TP53 Expression and Degradation

References, PMID: 17264218, 7878469, 7859740